Organism: Rattus norvegicus (translated from human by orthology)

Regulation collected from pathway and interaction resources:
Signalling regulators without a cited paper, each activates [this gene product]: Kl, Prkaca, Prkca, Taok2, Wnk1 [KEGG]
Transcription factors without a cited paper, each regulates transcription of [this gene product]: Esr1 [KEGG, PAZAR, DoRothEA confidence D]
Binding partners, no direction known: A6KC47 [KEGG]

Target: Slc7a2
Identifier: B5D5N9
Protein name: Cationic amino acid transporter 2